UMP biosynthesis via de novo pathway in Candidatus Methylacidithermus pantelleriae

Class: Pyrimidine metabolism. Proteins placed by automatic annotation (unreviewed entries).

Sub-pathway: (S)-dihydroorotate from bicarbonate
Step 1 of 3: carbamoyl-phosphate synthase (glutamine-hydrolyzing) (EC 6.3.5.5); glutaminase (EC 3.5.1.2). Genes: carA (MPNT_70069, A0A8J2BQU4)
  hydrogencarbonate + L-glutamine + 2 ATP + H2O = carbamoyl phosphate + L-glutamate + 2 ADP + phosphate + 2 H(+) [RHEA:18633]
  L-glutamine + H2O = L-glutamate + NH4(+) [RHEA:15889]
Step 1 of 3: carbamoyl-phosphate synthase (glutamine-hydrolyzing) (EC 6.3.5.5); carbamoyl-phosphate synthase (ammonia) (EC 6.3.4.16). Genes: carB (MPNT_20214, A0A8J2FS70)
  hydrogencarbonate + L-glutamine + 2 ATP + H2O = carbamoyl phosphate + L-glutamate + 2 ADP + phosphate + 2 H(+) [RHEA:18633]
  hydrogencarbonate + NH4(+) + 2 ATP = carbamoyl phosphate + 2 ADP + phosphate + 2 H(+) [RHEA:18029]
Step 2 of 3: aspartate carbamoyltransferase (EC 2.1.3.2). Genes: pyrB (MPNT_70067, A0A8J2BVQ6)
  carbamoyl phosphate + L-aspartate = N-carbamoyl-L-aspartate + phosphate + H(+) [RHEA:20013]
Step 3 of 3: dihydroorotase (EC 3.5.2.3). Genes: pyrC (MPNT_70068, A0A8J2BPL0)
  (S)-dihydroorotate + H2O = N-carbamoyl-L-aspartate + H(+) [RHEA:24296]

Sub-pathway: orotate from (S)-dihydroorotate (quinone route)
Step 1 of 1: dihydroorotate dehydrogenase (quinone) (EC 1.3.5.2). Genes: pyrD (MPNT_10310, A0A8J2BMB7)
  (S)-dihydroorotate + a quinone = orotate + a quinol [RHEA:30187]

Sub-pathway: UMP from orotate
Step 1 of 2: orotate phosphoribosyltransferase (EC 2.4.2.10). Genes: pyrE (MPNT_30020, A0A8J2BK00)
  orotidine 5'-phosphate + diphosphate = orotate + 5-phospho-alpha-D-ribose 1-diphosphate [RHEA:10380]
Step 2 of 2: orotidine-5'-phosphate decarboxylase (EC 4.1.1.23). Genes: pyrF (MPNT_70007, A0A8J2BVK8)
  orotidine 5'-phosphate + H(+) = UMP + CO2 [RHEA:11596]
